DNA replication in Neolewinella litorea

Class: Genetic information processing. Proteins placed by automatic annotation (unreviewed entries).

Member: ribonucleoside-diphosphate reductase (EC 1.17.4.1). Genes: E4021_08230 (A0A4S4NNU8)
  a 2'-deoxyribonucleoside 5'-diphosphate + [thioredoxin]-disulfide + H2O = a ribonucleoside 5'-diphosphate + [thioredoxin]-dithiol [RHEA:23252]
Other members. Genes: E4021_08240 (A0A4S4NLD6)
